Organism: Nicoliella spurrieriana SGEP1 A5, genome GCF_023380205.1 (Bacilli); 1 of 18 orthologous groups of one pathway present.

- TraF, Type IV secretion/DNA transfer system protease TraF (COG4959): MOO44_RS03490 (WP_260117035.1, 214 aa)
Not found in this genome: VirB1 (COG6031), VirB2 (COG3838), VirB3 (COG3702), VirB4 (COG3451), VirB5 (COG6032), VirB6 (COG3704), VirB7 (COG6033), VirB8 (COG3736), VirB9 (COG3504), VirB10 (COG2948), VirB11 (COG0630), VirD2 (COG3843), VirD4 (COG3505), VirJ (COG3946), TrbD (COG5268), TrbF (COG3701), TrbL (COG3846)

Pathway or system: Type IV secretion system.
